AKTIP: predicted functional interactions
Reactome functional interaction network. Organism: Homo sapiens.

AKTIP has a predicted functional interaction (classifier score) with FHIP1A (0.88), FHIP1B (0.88), HOOK1 (0.88), HOOK3 (0.88), MARCHF5 (0.91), TRIM32 (0.91).